Pathway: Pentose and glucuronate interconversions - Adhaeretor mobilis
KEGG pathway amob00040
Organism: Adhaeretor mobilis (Prokaryotes > Bacteria > Planctomycetota > Adhaeretor)
Derived from the reference map by orthology, which does not show that the pathway is active here.
Class: Metabolism > Carbohydrate metabolism

[Reactions]
* UDP-glucose <=> UDP-glucuronate. UDP-glucose + H2O + 2 NAD+ <=> UDP-glucuronate + 2 NADH + 2 H+ (R00286, EC 1.1.1.22). Catalysed by UDPglucose 6-dehydrogenase: tuaD (HG15A2_00890).
* D-Xylulose <=> D-Xylulose 5-phosphate. ATP + D-Xylulose <=> ADP + D-Xylulose 5-phosphate (R01639, EC 2.7.1.17). Catalysed by xylulokinase: xylB (HG15A2_17320).
* D-Glucuronate <=> D-Fructuronate (R01482, EC 5.3.1.12). Catalysed by glucuronate isomerase: uxaC (HG15A2_30640).
* D-Galacturonate <=> D-Tagaturonate (R01983, EC 5.3.1.12). Catalysed by glucuronate isomerase: uxaC.
* L-Xylulose <=> L-Xylulose 1-phosphate. ATP + L-Xylulose <=> ADP + L-Xylulose 1-phosphate (R01902, EC 2.7.1.5). Catalysed by rhamnulokinase: rhaB (HG15A2_05050).
* D-Xylose <=> D-Xylulose (R01432, EC 5.3.1.5). Catalysed by xylose isomerase: xylA_2 (HG15A2_37660).
* D-Ribulose 5-phosphate <=> D-Xylulose 5-phosphate (R01529, EC 5.1.3.1). Catalysed by ribulose-phosphate 3-epimerase: rpe (HG15A2_07150).
* D-Arabinose <=> D-Ribulose (R01577, EC 5.3.1.3). Catalysed by L-fucose/D-arabinose isomerase: fucI (HG15A2_42280).
* D-Ribulose 1-phosphate <=> Glycerone phosphate + Glycolaldehyde (R12696, EC 4.1.2.17). Catalysed by L-fuculose-phosphate aldolase: fucA (HG15A2_32540).
